# Mycobacteroides abscessus subsp. bolletii MA 1948

Carbohydrate-active enzymes of this genome, by CAZy family (locus or protein name [GenBank protein]).
Taxonomy ID: 319705
Lineage: cellular organisms; Bacteria; Bacillati; Actinomycetota; Actinomycetes; Mycobacteriales; Mycobacteriaceae; Mycobacteroides; Mycobacteroides abscessus
Glycoside Hydrolases (GH) in 22 proteins; GlycosylTransferases (GT) in 44 proteins; Carbohydrate Esterases (CE) in 17 proteins; Carbohydrate-Binding Modules (CBM) in 5 proteins

GH1 (1): LA62_16215 [AIR39230.1]
GH3 (1): LA62_22625 [AIR40488.1]
GH6 (1): LA62_24250 [AIR40805.1]
GH13 (2): LA62_07955 [AIR37638.1]; LA62_07455 [AIR37542.1]
GH15 (2): LA62_02925 [AIR36668.1]; LA62_08360 [AIR37716.1]
GH16 (2): LA62_24060 [AIR40768.1]; LA62_09370 [AIR37895.1]
GH19 (1): LA62_09190 [AIR37863.1]
GH27 (1): LA62_21870 [AIR40339.1]
GH38 (1): LA62_21485 [AIR40262.1]
GH57 (1): LA62_17095 [AIR39404.1]
GH63 (1): LA62_24970 [AIR40945.1]
GH76 (1): LA62_21635 [AIR40292.1]
GH184 (1): LA62_01890 [AIR36465.1]
GHnc (4): LA62_20735 [AIR40116.1]; LA62_08125 [AIR37670.1]; LA62_06920 [AIR37442.1]; LA62_05900 [AIR37242.1]
GT1 (8): LA62_20860 [AIR40139.1]; LA62_15550 [AIR39099.1]; LA62_23825 [AIR40723.1]; LA62_20875 [AIR40142.1]; LA62_20900 [AIR40147.1]; LA62_23780 (fragment) [AIR40714.1]; LA62_23785 (fragment) [AIR40715.1]; LA62_23830 [AIR40724.1]
GT2 (7): LA62_19450 [AIR39868.1]; LA62_01025 [AIR36300.1]; LA62_04675 [AIR37008.1]; LA62_02560 [AIR36596.1]; LA62_00865 [AIR36268.1]; LA62_11230 [AIR38257.1]; LA62_18360 [AIR39651.1]
GT4 (11): LA62_19975 [AIR39968.1]; LA62_06840 [AIR37426.1]; LA62_22740 [AIR40509.1]; LA62_20615 [AIR40095.1]; LA62_17105 [AIR39405.1]; LA62_05125 [AIR37098.1]; LA62_05105 [AIR37094.1]; LA62_11105 [AIR38232.1]; LA62_10060 [AIR38028.1]; LA62_05130 [AIR37099.1]; LA62_14680 [AIR38932.1]
GT20 (1): LA62_21065 [AIR40180.1]
GT28 (1): LA62_10210 [AIR38058.1]
GT35 (2): LA62_07460 [AIR37543.1]; LA62_09440 [AIR37909.1]
GT39 (1): LA62_05675 [AIR37202.1]
GT51 (2): LA62_02060 [AIR36497.1]; LA62_24875 [AIR40926.1]
GT53 (3): LA62_00935 [AIR36282.1]; LA62_00955 [AIR36286.1]; LA62_00940 [AIR36283.1]
GT81 (1): LA62_06815 [AIR37421.1]
GT85 (1): LA62_00960 [AIR36287.1]
GT87 (4): LA62_00485 [AIR36195.1]; LA62_10105 [AIR38037.1]; LA62_06610 [AIR37380.1]; LA62_01420 [AIR36372.1]
GT89 (1): LA62_00880 [AIR36271.1]
GTnc (1): LA62_09025 [AIR37832.1]
CE1 (4): LA62_00895 [AIR36274.1]; LA62_00890 [AIR36273.1]; LA62_08025 [AIR37652.1]; LA62_00885 [AIR36272.1]
CE4 (3): LA62_06290 [AIR37318.1]; LA62_02325 [AIR36550.1]; LA62_14915 [AIR38974.1]
CE5 (6): LA62_22365 [AIR40436.1]; LA62_19345 [AIR39847.1]; LA62_19125 [AIR39803.1]; LA62_16615 [AIR39310.1]; LA62_19110 [AIR39800.1]; LA62_19120 [AIR39802.1]
CE9 (1): LA62_01820 [AIR36451.1]
CE14 (3): LA62_06110 [AIR37282.1]; LA62_06665 [AIR37391.1]; LA62_20405 [AIR40053.1]
CBM2 (1): LA62_12985 [AIR38599.1]
CBM48+GH13 (2): LA62_13655 [AIR38730.1]; LA62_07450 [AIR37541.1]
CBM50 (1): LA62_12075 [AIR38424.1]
CBM50+CBM50+CBM50 (1): LA62_24390 [AIR40833.1]